A KEGG organism pathway
Organism: Phocoena sinus (vaquita) (Eukaryotes > Animals > Mammals > Artiodactyla)
The steps and any description are KEGG's general ones. This genome's genes are matched to them by orthology.

Interactions and regulation (reference wiring, genes placed by orthology)
- Key: -> activation, -| inhibition, => induced expression, =| repressed expression, --- binding, -+- dissociation, ..> indirect effect, -/- lost interaction, ... state change.
- HPSE/HPSE2 ... SDC1
- SDC1 -> MAPK1/MAPK3 (phosphorylation, indirect effect)
- MAPK1/MAPK3 => MMP9; PLAU; PLAUR (indirect effect)
- MMP9 -| SDC1
- ERBB2 -> GRB2
- ERBB2 --- CD44
- CD44 -> VAV3/VAV1/VAV2
- CD44 --- Hyaluronic acid
- VAV3/VAV1/VAV2 -> RAC1/116761737 [RAC1]
- GRB2 -> HRAS group (HRAS, KRAS, NRAS, RRAS, RRAS2, MRAS, 116751649 [HRAS], 116750736 [RRAS2], 116751676 [RRAS2]) (indirect effect)
- HRAS group -> BRAF/RAF1/ARAF
- BRAF/RAF1/ARAF -> MAP2K1/MAP2K2 (phosphorylation)
- MAP2K1/MAP2K2 -> MAPK1/MAPK3 (phosphorylation)
- SRC -> HCLS1/CTTN (phosphorylation)
- COL1A1/COL1A2 -> ITGA2/ITGB1
- VTN -> ITGAV/ITGB3
- VTN --- Heparan sulfate
- Heparan sulfate --- ITGA2/ITGB1
- SDC1 -> ITGAV/ITGB3
- CD44 --- CDC42; IQGAP1
- IQGAP1 -> MAPK1/MAPK3
- MAPK1/MAPK3 phosphorylates ELK1 and ESR1
- ESR1 => CCND1
- ELK1 => CCND1
- CDC42 -> PAK1
- PAK1 --- FLNA; TIAM1
- TIAM1 -> RAC1/116761737 [RAC1]
- RAC1/116761737 [RAC1] ..> PAK1
- the complex of CDC42 + IQGAP1 --- ACTB/ACTG1
- FN1 --- Heparan sulfate
- FN1 -> ITGAV/ITGB5
- Binding domain for HGF in heparin/heparan sulfate --- HGF
- HGF -> MET
- MET -> GAB1; GRB2
- BRAF/RAF1/ARAF -> MAPK1/MAPK3 (phosphorylation, indirect effect)
- GAB1 -> PIK3CD group (PIK3CD, PIK3CB, PIK3CA, PIK3R1, PIK3R2, 116742613 [PIK3R1_2_3])
- PIK3CD group -> AKT2/AKT1/AKT3 (phosphorylation, indirect effect)
- CD44 -> TIAM1; ARHGEF1; ARHGEF12
- ARHGEF12 -> RHOA
- RHOA -> PLCE1
- PLCE1 ..> ITPR1/ITPR2/ITPR3
- ITPR1/ITPR2/ITPR3 -> CAMK2G group (CAMK2G, CAMK2A, CAMK2D, CAMK2B) (indirect effect)
- CAMK2G group phosphorylates FLNA
- ARHGEF1 --- RHOA
- RHOA --- ROCK1/ROCK2
- ROCK1/ROCK2 ..> ANK1/ANK2/ANK3
- ROCK1/ROCK2 -> GAB1; SLC9A1; PPP1CC group (PPP1CC, PPP1CA, PPP1CB, PPP1R12A, PPP1R12B, PPP1R12C) (phosphorylation)
- ANK1/ANK2/ANK3 --- TIAM1
- FN1 -> ITGA5/ITGB1; SDC2
- SDC2 -> EZR; RDX; MSN
- EZR -> ACTB/ACTG1
- MSN -> ACTB/ACTG1
- RDX -> ACTB/ACTG1
- SDC1 -> WNT1
- WNT1 -> FZD2 group (FZD2, FZD3, FZD4, FZD8, FZD5, FZD6, FZD7, FZD1, FZD10, FZD9)
- FZD2 group -> CTNNB1 (indirect effect)
- CD44 --- ANK1/ANK2/ANK3
- ANK1/ANK2/ANK3 -> ITPR1/ITPR2/ITPR3
- CD44 --- NANOG; TWIST2/TWIST1
- NANOG --- the complex of DDX5 + DROSHA; STAT3
- FN1 --- Binding domain for FGF2 in heparin/heparan sulfate
- FN1 -> SDC4
- Binding domain for FGF2 in heparin/heparan sulfate --- FGF2/116758288 [FGF2]
- FGF2/116758288 [FGF2] -> FGFR1
- FGFR1 -> FRS2; PLCG1/PLCG2
- PLCG1/PLCG2 -> PRKCA/PRKCB/PRKCG (indirect effect)
- FRS2 -> the complex of GRB2 + PTPN11/116744012 [PTPN11] (indirect effect)
- the complex of GRB2 + PTPN11/116744012 [PTPN11] -> SOS2/SOS1
- SOS2/SOS1 -> HRAS group
- HRAS group -> MAPK1/MAPK3 (phosphorylation, indirect effect)
- ITGA5/ITGB1 -> SRC
- SRC -> PTK2
- SDC4 -> PRKCA; NUDT16L1; PXN; PTK2
- the complex of EGFR + CAV1/CAV2/CAV3 ..> CD63
- Binding domain for FGF2 in heparin/heparan sulfate --- HBEGF
- FGFR1 -> MAPK1/MAPK3 (phosphorylation, indirect effect)
- HBEGF -> EGFR
- EGFR -> MAPK1/MAPK3 (phosphorylation, indirect effect)
- GPC1 -> HBEGF; FGF2/116758288 [FGF2]
- DCN --- IGF1; EGFR; the complex of TLR2 + TLR4; ERBB2/ERBB3/ERBB4; MET
- DCN -| TGFB1
- IGF1 --- IGF1R
- IGF1R -> PIK3CD group (phosphorylation)
- PIK3CD group -> PDPK1 (indirect effect)
- AKT2/AKT1/AKT3 -> MTOR (indirect effect)
- MTOR -> RPS6KB1 (phosphorylation)
- RPS6KB1 -> the complex of EIF4B + RPS6 group (RPS6, 116741887 [RP-S6e], 116755897 [RP-S6e], 116758256 [RP-S6e], 116763320 [RP-S6e])
- PDPK1 -> RPS6KB1 (indirect effect)
- EGFR -> CASP3; MAPK1/MAPK3 (indirect effect)
- MAPK1/MAPK3 => CDKN1A (indirect effect)
- ERBB2/ERBB3/ERBB4 -| CTNNB1; MYC; HIF1A (indirect effect)
- MYC => TFAP4
- TFAP4 -| CDKN1A
- CTNNB1 => VEGFA
- HIF1A => VEGFA
- the complex of TLR2 + TLR4 => PDCD4; TNF; IL12B (indirect effect)
- MET --- CBL
- CBL -| MYC; CTNNB1; HIF1A (indirect effect)
- CBL => TIMP3; THBS1 (indirect effect)
- THBS1 -| MMP2; MMP9
- MMP2 -| VEGFA
- VEGFA -| KDR
- MMP9 -| VEGFA
- TIMP3 -| MMP2; MMP9
- Heparan sulfate --- WNT1 group (WNT1, WNT2B, WNT2, WNT3, WNT3A, WNT4, WNT5B, WNT5A, WNT6, WNT7B, WNT7A, WNT8B, WNT8A, WNT9B, WNT9A, WNT10A, WNT10B, WNT11, WNT16)
- WNT1 group -> FZD2 group
- GPC3 -> IGF2; WNT1 group
- IGF2 -> IGF1R
- IGF1R -> MAPK1/MAPK3 (phosphorylation, indirect effect)
- SHH/IHH --- Heparan sulfate
- SHH/IHH -> GPC3
- SHH/IHH -+- PTCH1
- PTCH1 --- SMO
- LUM -> FASLG
- LUM -| MDM2; TGFB2
- FASLG -> FAS
- TGFB2 -> SMAD2 (phosphorylation, indirect effect)
- MDM2 -| TP53
- HSPG2 -> ITGA2/ITGB1; VEGFA
- HSPG2 ... HSPG2
- ITGA2/ITGB1 -> PTPN6; PRKACA/PRKACB
- PTPN6 -| KDR (dephosphorylation)
- PRKACA/PRKACB -> PTK2 (phosphorylation)
- PTK2 -> MAPK12 group (MAPK12, MAPK11, MAPK13, MAPK14)
- MAPK12 group -> HSPB2 (phosphorylation)
- VEGFA -> KDR
- Heparan sulfate --- VEGFA

Genes
- WNT2B (116755450): protein Wnt-2b isoform X1 [K00182]
- WNT2 (116759451): protein Wnt-2 [K00182]
- WNT3 (116745869): proto-oncogene Wnt-3 [K00312]
- WNT3A (116751887): protein Wnt-3a [K00312]
- WNT4 (116754275): protein Wnt-4 isoform X1 [K00408]
- WNT5B (116760283): protein Wnt-5b [K00444]
- WNT5A (116761605): protein Wnt-5a isoform X1 [K00444]
- WNT6 (116756869): protein Wnt-6 [K00445]
- WNT7B (116759994): protein Wnt-7b isoform X1 [K00572]
- WNT7A (116761552): protein Wnt-7a [K00572]
- WNT8B (116741316): protein Wnt-8b [K00714]
- WNT8A (116751738): protein Wnt-8a [K00714]
- PIK3CD (116751286): phosphatidylinositol 4,5-bisphosphate 3-kinase catalytic subunit delta isoform isoform X1 [K00922; EC 2.7.1.153]
- PIK3CB (116752953): phosphatidylinositol 4,5-bisphosphate 3-kinase catalytic subunit beta isoform isoform X1 [K00922; EC 2.7.1.153]
- PIK3CA (116752990): phosphatidylinositol 4,5-bisphosphate 3-kinase catalytic subunit alpha isoform [K00922; EC 2.7.1.153]
- WNT9B (116746196): protein Wnt-9b [K01064]
- WNT9A (116751969): protein Wnt-9a [K01064]
- PLCG1 (116740089): 1-phosphatidylinositol 4,5-bisphosphate phosphodiesterase gamma-1 isoform X1 [K01116; EC 3.1.4.11]
- PLAU (116741565): urokinase-type plasminogen activator isoform X1 [K01348; EC 3.4.21.73]
- WNT10A (116756858): protein Wnt-10a [K01357]
- WNT10B (116759996): protein Wnt-10b isoform X1 [K01357]
- 116755825: cathepsin L1 [K01365; EC 3.4.22.15]
- CTSL (116756127): cathepsin L1 isoform X1 [K01365; EC 3.4.22.15]
- WNT11 (116758752): protein Wnt-11 isoform X1 [K01384]
- MMP2 (116743436): 72 kDa type IV collagenase [K01398; EC 3.4.24.24]
- MMP9 (116740660): matrix metalloproteinase-9 [K01403; EC 3.4.24.35]
- WNT16 (116759015): protein Wnt-16 [K01558]
- CTNNB1 (116761571): LOW QUALITY PROTEIN: catenin beta-1 [K02105]
- CASP3 (116746660): caspase-3 [K02187; EC 3.4.22.56]
- FZD2 (116744946): frizzled-2 [K02235]
- FZD3 (116756139): frizzled-3 [K02329]
- FZD4 (116758262): frizzled-4 [K02354]
- FZD8 (116749550): frizzled-8 [K02375]
- FZD5 (116756473): frizzled-5 [K02375]
- FZD6 (116742637): frizzled-6 isoform X1 [K02376]
- FZD7 (116757022): frizzled-7 [K02432]
- FZD1 (116759560): frizzled-1 [K02432]
- 116742613: phosphoinositide-3-kinase regulatory subunit alpha/beta/delta [K02649]
- PIK3R1 (116750604): phosphatidylinositol 3-kinase regulatory subunit alpha isoform X1 [K02649]
- PIK3R2 (116751944): phosphatidylinositol 3-kinase regulatory subunit beta [K02649]
- PRKCA (116745476): protein kinase C alpha type [K02677; EC 2.7.11.13]
- 116751649: uncharacterized protein LOC116751649 [K02833]
- HRAS (116757893): GTPase HRas isoform X1 [K02833]
- FZD10 (116738939): LOW QUALITY PROTEIN: frizzled-10 [K02842]
- FZD9 (116740287): frizzled-9 [K02842]
- 116741887: LOW QUALITY PROTEIN: 40S ribosomal protein S6-like [K02991]
- RPS6 (116755272): 40S ribosomal protein S6 isoform X1 [K02991]
- 116755897: 40S ribosomal protein S6-like [K02991]
- 116758256: 40S ribosomal protein S6-like [K02991]
- 116763320: 40S ribosomal protein S6-like [K02991]
- SOS2 (116747062): son of sevenless homolog 2 [K03099]
- SOS1 (116764289): son of sevenless homolog 1 isoform X1 [K03099]
- TNF (116762489): tumor necrosis factor [K03156]
- WNT1 (116761039): LOW QUALITY PROTEIN: proto-oncogene Wnt-1 [K03209]
- EIF4B (116760384): eukaryotic translation initiation factor 4B isoform X1 [K03258]
- DROSHA (116751122): ribonuclease 3 [K03685; EC 3.1.26.3]
- PLAUR (116744435): plasminogen activator, urokinase receptor [K03985]
- PRKACA (116751566): cAMP-dependent protein kinase catalytic subunit alpha [K04345; EC 2.7.11.11]
- PRKACB (116754197): cAMP-dependent protein kinase catalytic subunit beta isoform X1 [K04345; EC 2.7.11.11]
- EGFR (116759758): epidermal growth factor receptor isoform X1 [K04361; EC 2.7.10.1]
- FGFR1 (116746732): LOW QUALITY PROTEIN: fibroblast growth factor receptor 1 [K04362; EC 2.7.10.1]
- GRB2 (116746378): growth factor receptor-bound protein 2 [K04364]
- BRAF (116759212): serine/threonine-protein kinase B-raf isoform X1 [K04365; EC 2.7.11.1]
- RAF1 (116761625): RAF proto-oncogene serine/threonine-protein kinase isoform X1 [K04366; EC 2.7.11.1]
- MAP2K1 (116747589): LOW QUALITY PROTEIN: dual specificity mitogen-activated protein kinase kinase 1 [K04368; EC 2.7.12.2]
- MAP2K2 (116751189): dual specificity mitogen-activated protein kinase kinase 2 [K04369; EC 2.7.12.2]
- MAPK1 (116738910): mitogen-activated protein kinase 1 [K04371; EC 2.7.11.24]
- MAPK3 (116740620): mitogen-activated protein kinase 3 isoform X1 [K04371; EC 2.7.11.24]
- ELK1 (116747944): ETS domain-containing protein Elk-1 [K04375]
- MYC (116742545): myc proto-oncogene protein [K04377]
- FASLG (116739025): tumor necrosis factor ligand superfamily member 6 [K04389]
- FAS (116741753): tumor necrosis factor receptor superfamily member 6 isoform X1 [K04390]
- RAC1 (116739565): ras-related C3 botulinum toxin substrate 1 [K04392]
- 116761737: LOW QUALITY PROTEIN: ras-related C3 botulinum toxin substrate 1-like [K04392]
- CDC42 (116752435): cell division control protein 42 homolog [K04393]
- PAK1 (116758470): serine/threonine-protein kinase PAK 1 isoform X1 [K04409; EC 2.7.11.1]
- FLNA (116747906): filamin-A isoform X1 [K04437]
- MAPK12 (116760605): mitogen-activated protein kinase 12 isoform X1 [K04441; EC 2.7.11.24]
- MAPK11 (116760782): mitogen-activated protein kinase 11 isoform X1 [K04441; EC 2.7.11.24]
- MAPK13 (116762796): mitogen-activated protein kinase 13 isoform X1 [K04441; EC 2.7.11.24]
- MAPK14 (116762798): mitogen-activated protein kinase 14 isoform X1 [K04441; EC 2.7.11.24]
- TP53 (116745739): cellular tumor antigen p53 [K04451]
- AKT2 (116743673): RAC-beta serine/threonine-protein kinase [K04456; EC 2.7.11.1]
- AKT1 (116748950): RAC-alpha serine/threonine-protein kinase isoform X1 [K04456; EC 2.7.11.1]
- AKT3 (116759669): RAC-gamma serine/threonine-protein kinase isoform X1 [K04456; EC 2.7.11.1]
- SMAD2 (116738762): mothers against decapentaplegic homolog 2 [K04500]
- CCND1 (116757387): G1/S-specific cyclin-D1 isoform X1 [K04503]
- RHOA (116762804): transforming protein RhoA isoform X1 [K04513]
- ROCK1 (116765160): rho-associated protein kinase 1 isoform X1 [K04514; EC 2.7.11.39]
- CAMK2G (116741278): calcium/calmodulin-dependent protein kinase type II subunit gamma isoform X1 [K04515; EC 2.7.11.17]
- CAMK2A (116751381): calcium/calmodulin-dependent protein kinase type II subunit alpha isoform X1 [K04515; EC 2.7.11.17]
- CAMK2D (116754119): calcium/calmodulin-dependent protein kinase type II subunit delta isoform X1 [K04515; EC 2.7.11.17]
- CAMK2B (116759635): calcium/calmodulin-dependent protein kinase type II subunit beta [K04515; EC 2.7.11.17]
- DCN (116761270): decorin [K04660]
- RPS6KB1 (116745009): ribosomal protein S6 kinase beta-1 isoform X1 [K04688; EC 2.7.11.1]
- STAT3 (116745657): signal transducer and activator of transcription 3 isoform X1 [K04692]
- CBL (116757571): E3 ubiquitin-protein ligase CBL [K04707; EC 2.3.2.27]
- ITPR1 (116761601): inositol 1,4,5-trisphosphate receptor type 1 isoform X1 [K04958]
- ITPR2 (116760890): inositol 1,4,5-trisphosphate receptor type 2 isoform X1 [K04959]
- ITPR3 (116761675): inositol 1,4,5-trisphosphate receptor type 3 isoform X1 [K04960]
- ERBB2 (116745518): receptor tyrosine-protein kinase erbB-2 [K05083; EC 2.7.10.1]
- ERBB3 (116761086): receptor tyrosine-protein kinase erbB-3 [K05084; EC 2.7.10.1]
- ERBB4 (116756965): receptor tyrosine-protein kinase erbB-4 [K05085; EC 2.7.10.1]
- IGF1R (116748753): insulin-like growth factor 1 receptor isoform X1 [K05087; EC 2.7.10.1]
- KDR (116754436): vascular endothelial growth factor receptor 2 isoform X1 [K05098; EC 2.7.10.1]
- MET (116759279): hepatocyte growth factor receptor isoform X1 [K05099; EC 2.7.10.1]
- IL12B (116751765): interleukin-12 subunit beta [K05425]
- VEGFA (116762165): vascular endothelial growth factor A [K05448]
- IGF1 (116760902): LOW QUALITY PROTEIN: insulin-like growth factor I [K05459]
- HGF (116759711): hepatocyte growth factor isoform X1 [K05460]
- ACTB (116739532): actin, cytoplasmic 1 isoform X1 [K05692]
- ACTG1 (116745324): actin, cytoplasmic 2 [K05692]
- PTPN6 (116760131): tyrosine-protein phosphatase non-receptor type 6 [K05697; EC 3.1.3.48]
- SRC (116740153): proto-oncogene tyrosine-protein kinase Src [K05704; EC 2.7.10.2]
- FN1 (116756945): fibronectin isoform X1 [K05717]
- ITGB1 (116748884): integrin beta-1 isoform X1 [K05719]
- PTK2 (116742653): LOW QUALITY PROTEIN: focal adhesion kinase 1 [K05725; EC 2.7.10.2]
- VAV3 (116748371): guanine nucleotide exchange factor VAV3 [K05730]
- VAV1 (116751236): proto-oncogene vav isoform X1 [K05730]
- VAV2 (116755111): guanine nucleotide exchange factor VAV2 isoform X1 [K05730]
- TIAM1 (116753482): T-lymphoma invasion and metastasis-inducing protein 1 isoform X1 [K05731]
- SLC9A1 (116761037): sodium/hydrogen exchanger 1 [K05742]
- PXN (116765089): paxillin isoform X1 [K05760]
- RDX (116757830): radixin isoform X1 [K05762]
- MSN (116747292): moesin isoform X1 [K05763]
- PLCG2 (116744707): LOW QUALITY PROTEIN: 1-phosphatidylinositol 4,5-bisphosphate phosphodiesterase gamma-2 [K05859; EC 3.1.4.11]
- PLCE1 (116741248): 1-phosphatidylinositol 4,5-bisphosphate phosphodiesterase epsilon-1 isoform X1 [K05860; EC 3.1.4.11]
- HCLS1 (116752742): cortactin [K06106]
- CTTN (116757383): cortactin [K06106]
- PTCH1 (116755916): protein patched homolog 1 isoform X1 [K06225]
- SMO (116759667): smoothened homolog [K06226]
- COL1A1 (116745191): collagen alpha-1(I) chain isoform X1 [K06236]
- COL1A2 (116759245): collagen alpha-2(I) chain isoform X1 [K06236]
- VTN (116745287): vitronectin [K06251]
- HSPG2 (116744715): basement membrane-specific heparan sulfate proteoglycan core protein isoform X1 [K06255]
- CD44 (116757557): CD44 antigen isoform X1 [K06256]
- SDC1 (116764682): syndecan-1 [K06257]
- PPP1CC (116739009): serine/threonine-protein phosphatase PP1-gamma catalytic subunit isoform X1 [K06269; EC 3.1.3.16]
- PPP1CA (116757793): serine/threonine-protein phosphatase PP1-alpha catalytic subunit [K06269; EC 3.1.3.16]
- PPP1CB (116764122): LOW QUALITY PROTEIN: serine/threonine-protein phosphatase PP1-beta catalytic subunit [K06269; EC 3.1.3.16]
- PPP1R12A (116760401): LOW QUALITY PROTEIN: protein phosphatase 1 regulatory subunit 12A [K06270]
- PDPK1 (116739722): 3-phosphoinositide-dependent protein kinase 1 [K06276; EC 2.7.11.1]
- CAV1 (116759349): caveolin-1 isoform X1 [K06278]
- ITGA2 (116750842): integrin alpha-2 [K06481]
- ITGA5 (116760042): integrin alpha-5 isoform X1 [K06484]
- ITGAV (116757071): integrin alpha-V isoform X1 [K06487]
- ITGB3 (116746035): integrin beta-3 [K06493]
- CD63 (116761278): CD63 antigen isoform X1 [K06497]
- ITGB5 (116752555): integrin beta-5 isoform X1 [K06588]
- CDKN1A (116762584): cyclin-dependent kinase inhibitor 1 isoform X1 [K06625]
- MDM2 (116760130): E3 ubiquitin-protein ligase Mdm2 isoform X1 [K06643; EC 2.3.2.27]
- MTOR (116751184): serine/threonine-protein kinase mTOR isoform X1 [K07203; EC 2.7.11.1]
- 116744012: tyrosine-protein phosphatase non-receptor type 11-like isoform X1 [K07293; EC 3.1.3.48]
- PTPN11 (116765123): tyrosine-protein phosphatase non-receptor type 11 isoform X1 [K07293; EC 3.1.3.48]
- ARHGEF12 (116757732): rho guanine nucleotide exchange factor 12 isoform X1 [K07532]
- KRAS (116760326): GTPase KRas isoform X1 [K07827]
- NRAS (116739088): GTPase NRas [K07828]
- RRAS (116743409): ras-related protein R-Ras isoform X1 [K07829]
- 116750736: ras-related protein R-Ras2 [K07830]
- 116751676: LOW QUALITY PROTEIN: ras-related protein R-Ras2-like [K07830]
- RRAS2 (116757894): ras-related protein R-Ras2 isoform X1 [K07830]
- MRAS (116753175): ras-related protein M-Ras [K07831]
- HPSE (116754204): heparanase isoform X1 [K07964; EC 3.2.1.166]
- HPSE2 (116741589): heparanase 2 [K07965; EC 3.2.1.-]
- EZR (116763197): ezrin isoform X1 [K08007]
- GPC1 (116757019): glypican-1 [K08107]
- GPC3 (116747969): glypican 3 [K08109]
- LUM (116761336): lumican [K08122]
- HIF1A (116748866): hypoxia-inducible factor 1-alpha isoform X1 [K08268]
- HBEGF (116751582): proheparin-binding EGF-like growth factor [K08523]
- ESR1 (116763684): estrogen receptor [K08550]
- ARAF (116747370): serine/threonine-protein kinase A-Raf isoform X1 [K08845; EC 2.7.11.1]
- TWIST2 (116757127): twist-related protein 2 isoform X1 [K09069]
- TWIST1 (116759018): twist-related protein 1 [K09069]
- TFAP4 (116740986): transcription factor AP-4 isoform X1 [K09108]
- ANK2 (116753868): ankyrin-2 [K09255]
- ANK3 (116741455): ankyrin-3 [K09259]
- HOXD10 (116756522): homeobox protein Hox-D10 [K09295]
- HSPB2 (116758645): heat shock protein beta-2 [K09543]
- GAB1 (116754412): GRB2-associated-binding protein 1 [K09593]
- TLR2 (116754202): toll-like receptor 2 [K10159]
- TLR4 (116755398): toll-like receptor 4 [K10160]
- NANOG (116760174): homeobox protein NANOG isoform X1 [K10164]
- ANK1 (116746797): ankyrin-1 [K10380]
- SHH (116759433): sonic hedgehog protein [K11988]
- IHH (116756633): indian hedgehog [K11989]
- PPP1R12B (116764804): protein phosphatase 1 regulatory subunit 12B isoform X1 [K12329]
- ARHGEF1 (116744408): rho guanine nucleotide exchange factor 1 isoform X1 [K12330]
- FRS2 (116760353): fibroblast growth factor receptor substrate 2 [K12461]
- DDX5 (116745358): probable ATP-dependent RNA helicase DDX5 isoform X1 [K12823; EC 5.6.2.7]
- CAV2 (116759350): caveolin-2 [K12958]
- CAV3 (116762713): caveolin-3 [K12959]
- TGFB1 (116743550): transforming growth factor beta-1 proprotein isoform X1 [K13375]
- TGFB2 (116747679): transforming growth factor beta-2 proprotein isoform X1 [K13376]
- IGF2 (116758167): LOW QUALITY PROTEIN: insulin-like growth factor II [K13769]
- SDC2 (116742576): syndecan-2 [K16336]
- SDC4 (116740404): LOW QUALITY PROTEIN: syndecan-4 [K16338]
- IQGAP1 (116748836): ras GTPase-activating-like protein IQGAP1 isoform X1 [K16848]
- THBS1 (116748587): LOW QUALITY PROTEIN: thrombospondin-1 [K16857]
- PDCD4 (116741798): programmed cell death protein 4 isoform X1 [K16865]
- TIMP3 (116760822): metalloproteinase inhibitor 3 isoform X1 [K16866]
- NUDT16L1 (116739942): NUDT16-like protein 1 [K16867]
- ROCK2 (116764174): rho-associated protein kinase 2 [K17388; EC 2.7.11.39]
- PPP1R12C (116743754): protein phosphatase 1 regulatory subunit 12C isoform X1 [K17457]
- FGF2 (116753904): LOW QUALITY PROTEIN: fibroblast growth factor 2 [K18497]
- 116758288: fibroblast growth factor 2 [K18497]
- PRKCB (116739537): protein kinase C beta type isoform X1 [K19662; EC 2.7.11.13]
- PRKCG (116743766): protein kinase C gamma type [K19663; EC 2.7.11.13]

The pathway described above: Proteoglycans in cancer - Phocoena sinus (vaquita)
KEGG pathway psiu05205
Class: Human Diseases > Cancer: overview
